myo-inositol biosynthesis

Organism: Pseudomonas fluorescens SBW25
Source: PFLU216595Cyc 22.5 (computationally predicted pathway/genome database)

Identifier: PWY-2301
Pathway class: Cyclitol Biosynthesis
Evidence: computational

Reaction steps:
1. D-glucopyranose 6-phosphate => 1D-myo-inositol 3-monophosphate (EC 5.5.1.4; MYO-INOSITOL-1-PHOSPHATE-SYNTHASE-RXN)
   no enzyme is linked to this step in the database
2. 1D-myo-inositol 3-monophosphate + H2O => myo-inositol + phosphate (EC 3.1.3.25; MYO-INOSITOL-1OR-4-MONOPHOSPHATASE-RXN)
   enzyme: inositol monophosphatase, encoded by PFLU_RS24875

Genes (1): PFLU_RS24875
